Glycine, serine and threonine metabolism - Agathobaculum sp. NTUH-O15-33
KEGG pathway agat00260
Organism: Agathobaculum sp. NTUH-O15-33 (Prokaryotes > Bacteria > Clostridia > Agathobaculum)
Genes are placed on KEGG's reference pathway by orthology. The organism may not use every step.
Class: Metabolism > Amino acid metabolism

Serine is derived from 3-phospho-D-glycerate, an intermediate of glycolysis, and glycine is derived from serine. Threonine is an essential amino acid, which animals cannot synthesize. In bacteria and plants, threonine is derived from aspartate.

Threonine biosynthesis, aspartate => homoserine => threonine (module M00018, partly present)
1) L-Aspartate => 4-Phospho-L-aspartate. ATP + L-Aspartate <=> ADP + 4-Phospho-L-aspartate (R00480, EC 2.7.2.4). Catalysed by aspartate kinase: RWV98_13310.
2) 4-Phospho-L-aspartate => L-Aspartate 4-semialdehyde. Reaction R02291. No gene is listed for this step.
3) L-Aspartate 4-semialdehyde <=> L-Homoserine. L-Homoserine + NAD+ <=> L-Aspartate 4-semialdehyde + NADH + H+ (R01773, EC 1.1.1.3). Catalysed by homoserine dehydrogenase: RWV98_13320. Alternatively: L-Homoserine + NADP+ <=> L-Aspartate 4-semialdehyde + NADPH + H+ (R01775, EC 1.1.1.3). Catalysed by homoserine dehydrogenase: RWV98_13320.
4) L-Homoserine => O-Phospho-L-homoserine. ATP + L-Homoserine <=> ADP + O-Phospho-L-homoserine (R01771, EC 2.7.1.39). Catalysed by homoserine kinase: thrB (RWV98_13315).
5) O-Phospho-L-homoserine => L-Threonine. O-Phospho-L-homoserine + H2O <=> L-Threonine + Orthophosphate (R01466, EC 4.2.3.1). Catalysed by threonine synthase: thrC (RWV98_13625).

Serine biosynthesis, glycerate-3P => serine (module M00020, partly present)
1) 3-Phospho-D-glycerate <=> 3-Phosphonooxypyruvate. 3-Phospho-D-glycerate + NAD+ <=> 3-Phosphonooxypyruvate + NADH + H+ (R01513, EC 1.1.1.95). Catalysed by D-3-phosphoglycerate dehydrogenase / 2-oxoglutarate reductase: RWV98_01050, RWV98_07410, RWV98_10425, RWV98_16890.
2) 3-Phosphonooxypyruvate <=> O-Phospho-L-serine. O-Phospho-L-serine + 2-Oxoglutarate <=> 3-Phosphonooxypyruvate + L-Glutamate (R04173, EC 2.6.1.52). Catalysed by phosphoserine aminotransferase: serC (RWV98_01055).
3) O-Phospho-L-serine => L-Serine. Reaction R00582. No gene is listed for this step.

Further reactions
Glycine <=> L-Serine. 5,10-Methylenetetrahydrofolate + Glycine + H2O <=> Tetrahydrofolate + L-Serine (R00945, EC 2.1.2.1). Catalysed by glycine hydroxymethyltransferase: glyA (RWV98_11020).
L-Serine => Pyruvate. L-Serine <=> Pyruvate + Ammonia (R00220, EC 4.3.1.19). Catalysed by threonine dehydratase: ilvA (RWV98_13225).
Betaine aldehyde => Betaine. Betaine aldehyde + NAD+ + H2O <=> Betaine + NADH + 2 H+ (R02565, EC 1.2.1.8). Catalysed by betaine-aldehyde dehydrogenase: RWV98_18245.
Betaine aldehyde => Betaine. Betaine aldehyde + NADP+ + H2O <=> Betaine + NADPH + 2 H+ (R02566, EC 1.2.1.8). Catalysed by betaine-aldehyde dehydrogenase: RWV98_18245.
Dihydrolipoylprotein => Lipoylprotein. Dihydrolipoylprotein + NAD+ <=> Lipoylprotein + NADH + H+ (R03815, EC 1.8.1.4). Catalysed by dihydrolipoyl dehydrogenase: lpdA (RWV98_10340).
L-Threonine <=> Glycine. L-Threonine <=> Glycine + Acetaldehyde (R00751, EC 4.1.2.48). Catalysed by threonine aldolase: RWV98_02340.
Glycine <=> L-Allothreonine. L-Allothreonine <=> Glycine + Acetaldehyde (R06171, EC 4.1.2.48). Catalysed by threonine aldolase: RWV98_02340.
L-Threonine => 2-Oxobutanoate. L-Threonine <=> 2-Oxobutanoate + Ammonia (R00996, EC 4.3.1.19). Catalysed by threonine dehydratase: ilvA.
L-Serine => L-Tryptophan. L-Serine + Indoleglycerol phosphate <=> L-Tryptophan + D-Glyceraldehyde 3-phosphate + H2O (R02722, EC 4.2.1.20). Catalysed by tryptophan synthase alpha chain: trpA (RWV98_06365); tryptophan synthase beta chain: trpB (RWV98_06360); tryptophan synthase beta chain: RWV98_16825.
D-Glycerate <=> Hydroxypyruvate. D-Glycerate + NAD+ <=> Hydroxypyruvate + NADH + H+ (R01388, EC 1.1.1.29). Catalysed by glycerate dehydrogenase: RWV98_12545.
D-Glycerate => 2-Phospho-D-glycerate. D-Glycerate + ATP <=> 2-Phospho-D-glycerate + ADP (R08572, EC 2.7.1.165). Catalysed by glycerate 2-kinase: RWV98_12540.
2-Phospho-D-glycerate <=> 3-Phospho-D-glycerate (R01518, EC 5.4.2.12). Catalysed by 2,3-bisphosphoglycerate-independent phosphoglycerate mutase: gpmI (RWV98_03525).
